Organism: Trifolium pratense
Source: PlantRegMap
Method: promoter scan with the factor's binding motif, no further support

Genes with the motif in their promoter (396):
Tp57577_TGAC_v2_gene10105, Tp57577_TGAC_v2_gene10189, Tp57577_TGAC_v2_gene10192, Tp57577_TGAC_v2_gene10423, Tp57577_TGAC_v2_gene10426, Tp57577_TGAC_v2_gene10452, Tp57577_TGAC_v2_gene10519, Tp57577_TGAC_v2_gene106, Tp57577_TGAC_v2_gene10609, Tp57577_TGAC_v2_gene10635, Tp57577_TGAC_v2_gene10728, Tp57577_TGAC_v2_gene10767, Tp57577_TGAC_v2_gene10939, Tp57577_TGAC_v2_gene10973, Tp57577_TGAC_v2_gene11028, Tp57577_TGAC_v2_gene11045, Tp57577_TGAC_v2_gene1108, Tp57577_TGAC_v2_gene11162, Tp57577_TGAC_v2_gene11476, Tp57577_TGAC_v2_gene1151, Tp57577_TGAC_v2_gene11510, Tp57577_TGAC_v2_gene11522, Tp57577_TGAC_v2_gene11636, Tp57577_TGAC_v2_gene11946, Tp57577_TGAC_v2_gene12011,
Tp57577_TGAC_v2_gene12108, Tp57577_TGAC_v2_gene12210, Tp57577_TGAC_v2_gene12256, Tp57577_TGAC_v2_gene123, Tp57577_TGAC_v2_gene12406, Tp57577_TGAC_v2_gene12768, Tp57577_TGAC_v2_gene12948, Tp57577_TGAC_v2_gene1300, Tp57577_TGAC_v2_gene1309, Tp57577_TGAC_v2_gene13273, Tp57577_TGAC_v2_gene1339, Tp57577_TGAC_v2_gene13528, Tp57577_TGAC_v2_gene13531, Tp57577_TGAC_v2_gene13664, Tp57577_TGAC_v2_gene13679, Tp57577_TGAC_v2_gene13682, Tp57577_TGAC_v2_gene13971, Tp57577_TGAC_v2_gene1400, Tp57577_TGAC_v2_gene14001, Tp57577_TGAC_v2_gene14013, Tp57577_TGAC_v2_gene14335, Tp57577_TGAC_v2_gene14420, Tp57577_TGAC_v2_gene14444, Tp57577_TGAC_v2_gene14577, Tp57577_TGAC_v2_gene14656,
Tp57577_TGAC_v2_gene14677, Tp57577_TGAC_v2_gene14741, Tp57577_TGAC_v2_gene14807, Tp57577_TGAC_v2_gene14816, Tp57577_TGAC_v2_gene14832, Tp57577_TGAC_v2_gene1486, Tp57577_TGAC_v2_gene14870, Tp57577_TGAC_v2_gene14982, Tp57577_TGAC_v2_gene15009, Tp57577_TGAC_v2_gene15019, Tp57577_TGAC_v2_gene15062, Tp57577_TGAC_v2_gene15079, Tp57577_TGAC_v2_gene15214, Tp57577_TGAC_v2_gene15216, Tp57577_TGAC_v2_gene15251, Tp57577_TGAC_v2_gene15379, Tp57577_TGAC_v2_gene15458, Tp57577_TGAC_v2_gene15574, Tp57577_TGAC_v2_gene15791, Tp57577_TGAC_v2_gene15881, Tp57577_TGAC_v2_gene16164, Tp57577_TGAC_v2_gene16218, Tp57577_TGAC_v2_gene16227, Tp57577_TGAC_v2_gene16332, Tp57577_TGAC_v2_gene16403,
Tp57577_TGAC_v2_gene16465, Tp57577_TGAC_v2_gene16473, Tp57577_TGAC_v2_gene16589, Tp57577_TGAC_v2_gene16751, Tp57577_TGAC_v2_gene1696, Tp57577_TGAC_v2_gene17025, Tp57577_TGAC_v2_gene17072, Tp57577_TGAC_v2_gene17119, Tp57577_TGAC_v2_gene17186, Tp57577_TGAC_v2_gene17400, Tp57577_TGAC_v2_gene17558, Tp57577_TGAC_v2_gene1759, Tp57577_TGAC_v2_gene17738, Tp57577_TGAC_v2_gene17739, Tp57577_TGAC_v2_gene17743, Tp57577_TGAC_v2_gene17748, Tp57577_TGAC_v2_gene17811, Tp57577_TGAC_v2_gene17853, Tp57577_TGAC_v2_gene17869, Tp57577_TGAC_v2_gene18095, Tp57577_TGAC_v2_gene18164, Tp57577_TGAC_v2_gene18191, Tp57577_TGAC_v2_gene18326, Tp57577_TGAC_v2_gene18376, Tp57577_TGAC_v2_gene18402,
Tp57577_TGAC_v2_gene18693, Tp57577_TGAC_v2_gene18840, Tp57577_TGAC_v2_gene18958, Tp57577_TGAC_v2_gene19387, Tp57577_TGAC_v2_gene19415, Tp57577_TGAC_v2_gene19520, Tp57577_TGAC_v2_gene19527, Tp57577_TGAC_v2_gene19668, Tp57577_TGAC_v2_gene19803, Tp57577_TGAC_v2_gene19845, Tp57577_TGAC_v2_gene19907, Tp57577_TGAC_v2_gene20241, Tp57577_TGAC_v2_gene2042, Tp57577_TGAC_v2_gene20565, Tp57577_TGAC_v2_gene20570, Tp57577_TGAC_v2_gene20694, Tp57577_TGAC_v2_gene2084, Tp57577_TGAC_v2_gene2090, Tp57577_TGAC_v2_gene20975, Tp57577_TGAC_v2_gene21154, Tp57577_TGAC_v2_gene21158, Tp57577_TGAC_v2_gene21236, Tp57577_TGAC_v2_gene2124, Tp57577_TGAC_v2_gene21281, Tp57577_TGAC_v2_gene21308,
Tp57577_TGAC_v2_gene21310, Tp57577_TGAC_v2_gene21352, Tp57577_TGAC_v2_gene21434, Tp57577_TGAC_v2_gene21465, Tp57577_TGAC_v2_gene2156, Tp57577_TGAC_v2_gene21568, Tp57577_TGAC_v2_gene21669, Tp57577_TGAC_v2_gene21791, Tp57577_TGAC_v2_gene21815, Tp57577_TGAC_v2_gene21830, Tp57577_TGAC_v2_gene21838, Tp57577_TGAC_v2_gene2201, Tp57577_TGAC_v2_gene22054, Tp57577_TGAC_v2_gene22081, Tp57577_TGAC_v2_gene22106, Tp57577_TGAC_v2_gene22166, Tp57577_TGAC_v2_gene22326, Tp57577_TGAC_v2_gene22462, Tp57577_TGAC_v2_gene22546, Tp57577_TGAC_v2_gene22575, Tp57577_TGAC_v2_gene22728, Tp57577_TGAC_v2_gene22806, Tp57577_TGAC_v2_gene22845, Tp57577_TGAC_v2_gene22853, Tp57577_TGAC_v2_gene22948,
Tp57577_TGAC_v2_gene23163, Tp57577_TGAC_v2_gene23171, Tp57577_TGAC_v2_gene23184, Tp57577_TGAC_v2_gene23224, Tp57577_TGAC_v2_gene23242, Tp57577_TGAC_v2_gene23286, Tp57577_TGAC_v2_gene23308, Tp57577_TGAC_v2_gene23333, Tp57577_TGAC_v2_gene2337, Tp57577_TGAC_v2_gene23467, Tp57577_TGAC_v2_gene235, Tp57577_TGAC_v2_gene23576, Tp57577_TGAC_v2_gene23645, Tp57577_TGAC_v2_gene23899, Tp57577_TGAC_v2_gene2409, Tp57577_TGAC_v2_gene24120, Tp57577_TGAC_v2_gene2417, Tp57577_TGAC_v2_gene24256, Tp57577_TGAC_v2_gene2429, Tp57577_TGAC_v2_gene24471, Tp57577_TGAC_v2_gene24615, Tp57577_TGAC_v2_gene24652, Tp57577_TGAC_v2_gene2479, Tp57577_TGAC_v2_gene24877, Tp57577_TGAC_v2_gene24926,
Tp57577_TGAC_v2_gene24935, Tp57577_TGAC_v2_gene25368, Tp57577_TGAC_v2_gene2539, Tp57577_TGAC_v2_gene25418, Tp57577_TGAC_v2_gene25426, Tp57577_TGAC_v2_gene25570, Tp57577_TGAC_v2_gene25657, Tp57577_TGAC_v2_gene25997, Tp57577_TGAC_v2_gene26031, Tp57577_TGAC_v2_gene26123, Tp57577_TGAC_v2_gene2633, Tp57577_TGAC_v2_gene26782, Tp57577_TGAC_v2_gene2684, Tp57577_TGAC_v2_gene26937, Tp57577_TGAC_v2_gene27010, Tp57577_TGAC_v2_gene27332, Tp57577_TGAC_v2_gene27440, Tp57577_TGAC_v2_gene27464, Tp57577_TGAC_v2_gene2749, Tp57577_TGAC_v2_gene27546, Tp57577_TGAC_v2_gene27712, Tp57577_TGAC_v2_gene27947, Tp57577_TGAC_v2_gene2799, Tp57577_TGAC_v2_gene28003, Tp57577_TGAC_v2_gene2807,
Tp57577_TGAC_v2_gene28100, Tp57577_TGAC_v2_gene28102, Tp57577_TGAC_v2_gene28167, Tp57577_TGAC_v2_gene28347, Tp57577_TGAC_v2_gene2835, Tp57577_TGAC_v2_gene28362, Tp57577_TGAC_v2_gene28440, Tp57577_TGAC_v2_gene28462, Tp57577_TGAC_v2_gene28550, Tp57577_TGAC_v2_gene28713, Tp57577_TGAC_v2_gene28961, Tp57577_TGAC_v2_gene29146, Tp57577_TGAC_v2_gene29189, Tp57577_TGAC_v2_gene29349, Tp57577_TGAC_v2_gene29522, Tp57577_TGAC_v2_gene29641, Tp57577_TGAC_v2_gene29677, Tp57577_TGAC_v2_gene29729, Tp57577_TGAC_v2_gene29730, Tp57577_TGAC_v2_gene29753, Tp57577_TGAC_v2_gene29755, Tp57577_TGAC_v2_gene29818, Tp57577_TGAC_v2_gene29891, Tp57577_TGAC_v2_gene29983, Tp57577_TGAC_v2_gene30009,
Tp57577_TGAC_v2_gene30396, Tp57577_TGAC_v2_gene30471, Tp57577_TGAC_v2_gene30497, Tp57577_TGAC_v2_gene30647, Tp57577_TGAC_v2_gene30804, Tp57577_TGAC_v2_gene30918, Tp57577_TGAC_v2_gene30945, Tp57577_TGAC_v2_gene30964, Tp57577_TGAC_v2_gene30998, Tp57577_TGAC_v2_gene31021, Tp57577_TGAC_v2_gene31149, Tp57577_TGAC_v2_gene31193, Tp57577_TGAC_v2_gene31202, Tp57577_TGAC_v2_gene3121, Tp57577_TGAC_v2_gene31317, Tp57577_TGAC_v2_gene31344, Tp57577_TGAC_v2_gene31466, Tp57577_TGAC_v2_gene31629, Tp57577_TGAC_v2_gene31722, Tp57577_TGAC_v2_gene31850, Tp57577_TGAC_v2_gene31994, Tp57577_TGAC_v2_gene32013, Tp57577_TGAC_v2_gene32084, Tp57577_TGAC_v2_gene32198, Tp57577_TGAC_v2_gene32231,
Tp57577_TGAC_v2_gene3230, Tp57577_TGAC_v2_gene32383, Tp57577_TGAC_v2_gene32400, Tp57577_TGAC_v2_gene32404, Tp57577_TGAC_v2_gene32585, Tp57577_TGAC_v2_gene32606, Tp57577_TGAC_v2_gene32726, Tp57577_TGAC_v2_gene32727, Tp57577_TGAC_v2_gene32764, Tp57577_TGAC_v2_gene32864, Tp57577_TGAC_v2_gene32867, Tp57577_TGAC_v2_gene32874, Tp57577_TGAC_v2_gene32898, Tp57577_TGAC_v2_gene32912, Tp57577_TGAC_v2_gene32940, Tp57577_TGAC_v2_gene33025, Tp57577_TGAC_v2_gene33214, Tp57577_TGAC_v2_gene33427, Tp57577_TGAC_v2_gene33541, Tp57577_TGAC_v2_gene33582, Tp57577_TGAC_v2_gene33675, Tp57577_TGAC_v2_gene33980, Tp57577_TGAC_v2_gene34231, Tp57577_TGAC_v2_gene34384, Tp57577_TGAC_v2_gene3439,
Tp57577_TGAC_v2_gene3442, Tp57577_TGAC_v2_gene34484, Tp57577_TGAC_v2_gene34568, Tp57577_TGAC_v2_gene34976, Tp57577_TGAC_v2_gene34981, Tp57577_TGAC_v2_gene35043, Tp57577_TGAC_v2_gene35067, Tp57577_TGAC_v2_gene35077, Tp57577_TGAC_v2_gene3521, Tp57577_TGAC_v2_gene35237, Tp57577_TGAC_v2_gene35352, Tp57577_TGAC_v2_gene35678, Tp57577_TGAC_v2_gene35742, Tp57577_TGAC_v2_gene35814, Tp57577_TGAC_v2_gene35859, Tp57577_TGAC_v2_gene35886, Tp57577_TGAC_v2_gene35975, Tp57577_TGAC_v2_gene36524, Tp57577_TGAC_v2_gene36619, Tp57577_TGAC_v2_gene36736, Tp57577_TGAC_v2_gene36784, Tp57577_TGAC_v2_gene36794, Tp57577_TGAC_v2_gene36956, Tp57577_TGAC_v2_gene36984, Tp57577_TGAC_v2_gene36994,
Tp57577_TGAC_v2_gene37064, Tp57577_TGAC_v2_gene3709, Tp57577_TGAC_v2_gene37117, Tp57577_TGAC_v2_gene37190, Tp57577_TGAC_v2_gene37318, Tp57577_TGAC_v2_gene37369, Tp57577_TGAC_v2_gene37610, Tp57577_TGAC_v2_gene37687, Tp57577_TGAC_v2_gene37802, Tp57577_TGAC_v2_gene37830, Tp57577_TGAC_v2_gene37852, Tp57577_TGAC_v2_gene3786, Tp57577_TGAC_v2_gene37870, Tp57577_TGAC_v2_gene37898, Tp57577_TGAC_v2_gene37993, Tp57577_TGAC_v2_gene38146, Tp57577_TGAC_v2_gene38157, Tp57577_TGAC_v2_gene3853, Tp57577_TGAC_v2_gene38560, Tp57577_TGAC_v2_gene38565, Tp57577_TGAC_v2_gene38633, Tp57577_TGAC_v2_gene38687, Tp57577_TGAC_v2_gene38690, Tp57577_TGAC_v2_gene38883, Tp57577_TGAC_v2_gene38924,
Tp57577_TGAC_v2_gene38937, Tp57577_TGAC_v2_gene39164, Tp57577_TGAC_v2_gene39208, Tp57577_TGAC_v2_gene3921, Tp57577_TGAC_v2_gene3939, Tp57577_TGAC_v2_gene39674, Tp57577_TGAC_v2_gene40211, Tp57577_TGAC_v2_gene40229, Tp57577_TGAC_v2_gene40257, Tp57577_TGAC_v2_gene40376, Tp57577_TGAC_v2_gene40542, Tp57577_TGAC_v2_gene40734, Tp57577_TGAC_v2_gene40811, Tp57577_TGAC_v2_gene4096, Tp57577_TGAC_v2_gene4119, Tp57577_TGAC_v2_gene4168, Tp57577_TGAC_v2_gene4402, Tp57577_TGAC_v2_gene4435, Tp57577_TGAC_v2_gene4547, Tp57577_TGAC_v2_gene4606, Tp57577_TGAC_v2_gene4672, Tp57577_TGAC_v2_gene4725, Tp57577_TGAC_v2_gene4814, Tp57577_TGAC_v2_gene4845, Tp57577_TGAC_v2_gene4959,
Tp57577_TGAC_v2_gene4966, Tp57577_TGAC_v2_gene4967, Tp57577_TGAC_v2_gene5003, Tp57577_TGAC_v2_gene5018, Tp57577_TGAC_v2_gene5049, Tp57577_TGAC_v2_gene5124, Tp57577_TGAC_v2_gene5456, Tp57577_TGAC_v2_gene5494, Tp57577_TGAC_v2_gene5559, Tp57577_TGAC_v2_gene5696, Tp57577_TGAC_v2_gene5719, Tp57577_TGAC_v2_gene5769, Tp57577_TGAC_v2_gene5974, Tp57577_TGAC_v2_gene6, Tp57577_TGAC_v2_gene6094, Tp57577_TGAC_v2_gene6137, Tp57577_TGAC_v2_gene6442, Tp57577_TGAC_v2_gene6859, Tp57577_TGAC_v2_gene6948, Tp57577_TGAC_v2_gene6951, Tp57577_TGAC_v2_gene7069, Tp57577_TGAC_v2_gene7102, Tp57577_TGAC_v2_gene7106, Tp57577_TGAC_v2_gene7168, Tp57577_TGAC_v2_gene7193,
Tp57577_TGAC_v2_gene7492, Tp57577_TGAC_v2_gene7626, Tp57577_TGAC_v2_gene7717, Tp57577_TGAC_v2_gene7925, Tp57577_TGAC_v2_gene7938, Tp57577_TGAC_v2_gene7951, Tp57577_TGAC_v2_gene8132, Tp57577_TGAC_v2_gene8310, Tp57577_TGAC_v2_gene8688, Tp57577_TGAC_v2_gene8769, Tp57577_TGAC_v2_gene8854, Tp57577_TGAC_v2_gene8857, Tp57577_TGAC_v2_gene9084, Tp57577_TGAC_v2_gene9149, Tp57577_TGAC_v2_gene9355, Tp57577_TGAC_v2_gene9515, Tp57577_TGAC_v2_gene9520, Tp57577_TGAC_v2_gene9613, Tp57577_TGAC_v2_gene978, Tp57577_TGAC_v2_gene9861, Tp57577_TGAC_v2_gene9947

Regulon: Tp57577_TGAC_v2_gene37173 targets
